Glutathione metabolism in Enterococcus faecium ERR2221216
Subsystem of AGORA2 Enterococcus faecium ERR2221216, a genome-scale metabolic model of Enterococcus faecium ERR2221216, version 2.01. It holds 4 reactions and 5 genes.

1. Alanyl Aminopeptidase (Cys-Gly) (AMPTASECG), EC 3.4.11.1, 3.4.11.2, 3.4.11.23, 3.4.13.-, 3.4.13.18
   L-cysteinylglycine + H2O => L-cysteine + Glycine  (cytosol)
   Genes: ERR2221216.contigs.RAST.CDS.279 or ERR2221216.contigs.RAST.CDS.1770 or ERR2221216.contigs.RAST.CDS.1196
   Rhea 28786; KEGG R00899; MetaNetX MNXR95828

2. Gamma-Glutamylcysteine Synthetase (GLUCYS), EC 6.3.2.2
   ATP + L-cysteine + L-glutamate => ADP + gamma-L-Glutamyl-L-cysteine + H+ + phosphate  (cytosol)
   Genes: ERR2221216.contigs.RAST.CDS.1641
   Rhea 13288; KEGG R00894; MetaNetX MNXR100074

3. Glutathione Synthetase (GTHS), EC 6.3.2.3
   ATP + gamma-L-Glutamyl-L-cysteine + Glycine => ADP + Reduced glutathione + H+ + phosphate  (cytosol)
   Genes: ERR2221216.contigs.RAST.CDS.1641
   Rhea 13560; KEGG R00497; MetaNetX MNXR100450

4. glutathione disulfide reductase (GTHRD), EC 1.8.1.7
   2 Reduced glutathione + NADP+ <=> Oxidized glutathione + H+ + NADPH  (cytosol)
   Genes: ERR2221216.contigs.RAST.CDS.532
   MetaNetX MNXR2826